Pyridoxal phosphate biosynthesis in Paraflavitalea soli 5GH32-13

Genome GCF_003555545.1 (Bacteroidota); 5 of 8 orthologous groups present.

- PdxB, 4-phosphoerythronate dehydrogenase (COG1052; EC 1.1.1.290): D3H65_RS22680 (WP_119052507.1, 327 aa)
  4-phospho-D-erythronate + NAD(+) = (R)-3-hydroxy-2-oxo-4-phosphooxybutanoate + NADH + H(+)
- dxs, Deoxyxylulose-5-phosphate synthase (COG1154; EC 2.2.1.7): D3H65_RS25610 (WP_119053026.1, 643 aa)
  D-glyceraldehyde 3-phosphate + pyruvate + H(+) = 1-deoxy-D-xylulose 5-phosphate + CO2
- pdxA, 4-hydroxy-L-threonine phosphate dehydrogenase PdxA (COG1995; EC 1.1.1.262): D3H65_RS20440 (WP_119052091.1, 366 aa)
  4-(phosphooxy)-L-threonine + NAD(+) = 3-amino-2-oxopropyl phosphate + CO2 + NADH
- pdxJ, Pyridoxine 5'-phosphate synthase PdxJ (COG0854; EC 2.6.99.2): D3H65_RS31065 (WP_119054042.1, 238 aa)
  3-amino-2-oxopropyl phosphate + 1-deoxy-D-xylulose 5-phosphate = pyridoxine 5'-phosphate + phosphate + 2 H2O + H(+)
- pdxH, Pyridoxine/pyridoxamine 5'-phosphate oxidase (COG0259; EC 1.4.3.5): D3H65_RS21405 (WP_119052272.1, 213 aa)
  (1) pyridoxamine 5'-phosphate + O2 + H2O = pyridoxal 5'-phosphate + H2O2 + NH4(+). (2) pyridoxine 5'-phosphate + O2 = pyridoxal 5'-phosphate + H2O2
Not found in this genome: pdxK (COG2240), SNZ1 (COG0214), SNZ2 (COG0311)
